Glycogen biosynthesis in Microbacterium saperdae

Class: Glycan biosynthesis. Proteins placed by automatic annotation (unreviewed entries).

Member: glucose-1-phosphate adenylyltransferase (EC 2.7.7.27). Genes: glgC (FB560_1553, A0A543BMC1)
  alpha-D-glucose 1-phosphate + ATP + H(+) = ADP-alpha-D-glucose + diphosphate [RHEA:12120]
Other members. Genes: glgB (FB560_1927, A0A543BNA0)
